A KEGG organism pathway
Organism: Sphaerotilus sulfidivorans (Prokaryotes > Bacteria > Betaproteobacteria > Sphaerotilus)
Genes are placed on KEGG's reference pathway by orthology. The organism may not use every step.

[Reaction sequence 1]
Step 1: L-Arginine => Agmatine. L-Arginine <=> Agmatine + CO2 (R00566, EC 4.1.1.19). Catalysed by arginine decarboxylase: EWH46_08550; arginine decarboxylase: EWH46_07550.
Step 2: Agmatine => Putrescine. Agmatine + H2O <=> Putrescine + Urea (R01157, EC 3.5.3.11). Catalysed by agmatinase: speB (EWH46_08315).
Step 3: New starting compound: S-Adenosyl-L-methionine => S-Adenosylmethioninamine. S-Adenosyl-L-methionine + H+ <=> S-Adenosylmethioninamine + CO2 (R00178, EC 4.1.1.50). Catalysed by S-adenosylmethionine decarboxylase: speD (EWH46_01325).
Step 4: S-Adenosylmethioninamine + Putrescine => Spermidine. S-Adenosylmethioninamine + Putrescine <=> 5'-Methylthioadenosine + Spermidine (R01920, EC 2.5.1.16). Catalysed by spermidine synthase: EWH46_01315.

[Reaction sequence 2]
Step 1: L-Glutamate => L-Glutamyl 5-phosphate. ATP + L-Glutamate <=> ADP + L-Glutamyl 5-phosphate (R00239, EC 2.7.2.11). Catalysed by glutamate 5-kinase: EWH46_04695.
Step 2: L-Glutamyl 5-phosphate => L-Glutamate 5-semialdehyde. L-Glutamate 5-semialdehyde + Orthophosphate + NADP+ <=> L-Glutamyl 5-phosphate + NADPH + H+ (R03313, EC 1.2.1.41). Catalysed by glutamate-5-semialdehyde dehydrogenase: EWH46_15050.
Step 3: L-Glutamate 5-semialdehyde <=> (S)-1-Pyrroline-5-carboxylate. L-Glutamate 5-semialdehyde <=> (S)-1-Pyrroline-5-carboxylate + H2O (R03314). Non-enzymatic.
Step 4: (S)-1-Pyrroline-5-carboxylate <=> L-Proline. L-Proline + NADP+ <=> (S)-1-Pyrroline-5-carboxylate + NADPH + H+ (R01251, EC 1.5.1.2). Catalysed by pyrroline-5-carboxylate reductase: EWH46_11840.

[Reaction sequence 3]
Step 1: L-Proline => (S)-1-Pyrroline-5-carboxylate. L-Proline + Quinone <=> (S)-1-Pyrroline-5-carboxylate + Hydroquinone (R01253, EC 1.5.5.2). Catalysed by RHH-type transcriptional regulator, proline utilization regulon repressor / proline dehydrogenase / delta 1-pyrroline-5-carboxylate dehydrogenase: EWH46_11825.
Step 2: (S)-1-Pyrroline-5-carboxylate <=> L-Glutamate 5-semialdehyde. L-Glutamate 5-semialdehyde <=> (S)-1-Pyrroline-5-carboxylate + H2O (R03314). Non-enzymatic.
Step 3: L-Glutamate 5-semialdehyde => L-Glutamate. L-Glutamate 5-semialdehyde + NADP+ + H2O <=> L-Glutamate + NADPH + H+ (R13148, EC 1.2.1.88). Catalysed by RHH-type transcriptional regulator, proline utilization regulon repressor / proline dehydrogenase / delta 1-pyrroline-5-carboxylate dehydrogenase: EWH46_11825.

[Further reactions]
  gamma-L-Glutamylputrescine => gamma-Glutamyl-gamma-aminobutyraldehyde. gamma-L-Glutamylputrescine + H2O + Oxygen <=> gamma-Glutamyl-gamma-aminobutyraldehyde + Ammonia + Hydrogen peroxide (R07415, EC 1.4.3.-). Catalysed by gamma-glutamylputrescine oxidase: EWH46_09495.
  (S)-1-Pyrroline-5-carboxylate <=> L-Proline. L-Proline + NAD+ <=> (S)-1-Pyrroline-5-carboxylate + NADH + H+ (R01248, EC 1.5.1.2). Catalysed by pyrroline-5-carboxylate reductase: EWH46_11840.
  L-Arginine => L-Ornithine. L-Arginine + H2O <=> L-Ornithine + Urea (R00551, EC 3.5.3.1). Catalysed by arginase: rocF (EWH46_07200).
  4-Guanidinobutanoate <=> 4-Aminobutanoate. 4-Guanidinobutanoate + H2O <=> 4-Aminobutanoate + Urea (R01990, EC 3.5.3.7). Catalysed by guanidinobutyrase: speB (EWH46_09145).
  Putrescine => 4-Aminobutyraldehyde. Putrescine + Pyruvate <=> 4-Aminobutyraldehyde + L-Alanine (R08714, EC 2.6.1.113). Catalysed by putrescine---pyruvate transaminase: EWH46_09510.
  Creatinine => N-Methylhydantoin. Creatinine + H2O <=> N-Methylhydantoin + Ammonia (R02922, EC 3.5.4.21). Catalysed by cytosine/creatinine deaminase: EWH46_00315.
  L-Glutamate 5-semialdehyde => L-Glutamate. L-Glutamate 5-semialdehyde + NAD+ + H2O <=> L-Glutamate + NADH + H+ (R00245, EC 1.2.1.88). Catalysed by RHH-type transcriptional regulator, proline utilization regulon repressor / proline dehydrogenase / delta 1-pyrroline-5-carboxylate dehydrogenase: EWH46_11825.
  (S)-1-Pyrroline-5-carboxylate => L-Glutamate. (S)-1-Pyrroline-5-carboxylate + NAD+ + 2 H2O <=> L-Glutamate + NADH + H+ (R00707, EC 1.2.1.88). Catalysed by RHH-type transcriptional regulator, proline utilization regulon repressor / proline dehydrogenase / delta 1-pyrroline-5-carboxylate dehydrogenase: EWH46_11825.
  L-Proline => Hydroxyproline. L-Proline + 2-Oxoglutarate + Oxygen <=> Hydroxyproline + Succinate + CO2 (R01252, EC 1.14.11.2). Catalysed by prolyl 4-hydroxylase: EWH46_12310.
  L-1-Pyrroline-3-hydroxy-5-carboxylate => Hydroxyproline. Hydroxyproline + NAD+ <=> L-1-Pyrroline-3-hydroxy-5-carboxylate + NADH + H+ (R03291, EC 1.5.1.2). Catalysed by pyrroline-5-carboxylate reductase: EWH46_11840.
  L-1-Pyrroline-3-hydroxy-5-carboxylate => Hydroxyproline. Hydroxyproline + NADP+ <=> L-1-Pyrroline-3-hydroxy-5-carboxylate + NADPH + H+ (R03293, EC 1.5.1.2). Catalysed by pyrroline-5-carboxylate reductase: EWH46_11840.
  L-4-Hydroxyglutamate semialdehyde => L-erythro-4-Hydroxyglutamate. L-erythro-4-Hydroxyglutamate + NADH + H+ <=> L-4-Hydroxyglutamate semialdehyde + NAD+ + H2O (R05051, EC 1.2.1.88). Catalysed by RHH-type transcriptional regulator, proline utilization regulon repressor / proline dehydrogenase / delta 1-pyrroline-5-carboxylate dehydrogenase: EWH46_11825.
  L-1-Pyrroline-3-hydroxy-5-carboxylate => L-erythro-4-Hydroxyglutamate. L-1-Pyrroline-3-hydroxy-5-carboxylate + NAD+ + 2 H2O <=> L-erythro-4-Hydroxyglutamate + NADH + H+ (R04444, EC 1.2.1.88). Catalysed by RHH-type transcriptional regulator, proline utilization regulon repressor / proline dehydrogenase / delta 1-pyrroline-5-carboxylate dehydrogenase: EWH46_11825.
  L-1-Pyrroline-3-hydroxy-5-carboxylate => L-erythro-4-Hydroxyglutamate. L-1-Pyrroline-3-hydroxy-5-carboxylate + NADP+ + 2 H2O <=> L-erythro-4-Hydroxyglutamate + NADPH + H+ (R04445, EC 1.2.1.88). Catalysed by RHH-type transcriptional regulator, proline utilization regulon repressor / proline dehydrogenase / delta 1-pyrroline-5-carboxylate dehydrogenase: EWH46_11825.
  L-Ornithine <=> L-Proline. L-Ornithine <=> L-Proline + Ammonia (R00671, EC 4.3.1.12). Catalysed by ornithine cyclodeaminase: EWH46_17780.

This pathway is Arginine and proline metabolism - Sphaerotilus sulfidivorans.
KEGG pathway snn00330
Class: Metabolism > Amino acid metabolism

[Modules complete in this genome]
  Polyamine biosynthesis, arginine => agmatine => putrescine => spermidine (M00133)
  Proline biosynthesis, glutamate => proline (M00015)
  Proline degradation, proline => glutamate (M00970)
